Folate biosynthesis - Allomeiothermus silvanus
KEGG pathway msv00790
Organism: Allomeiothermus silvanus (Prokaryotes > Bacteria > Deinococcota > Allomeiothermus)
Derived from the reference map by orthology, which does not show that the pathway is active here.
Class: Metabolism > Metabolism of cofactors and vitamins

[Tetrahydrofolate biosynthesis, GTP => THF (module M00126, complete in this genome)]
Step 1: GTP => Formamidopyrimidine nucleoside triphosphate. GTP + H2O <=> Formamidopyrimidine nucleoside triphosphate (R00428, EC 3.5.4.16). Catalysed by GTP cyclohydrolase IA: Mesil_2932.
Step 2: Formamidopyrimidine nucleoside triphosphate => 2,5-Diaminopyrimidine nucleoside triphosphate. Formamidopyrimidine nucleoside triphosphate + H2O <=> 2,5-Diaminopyrimidine nucleoside triphosphate + Formate (R05046, EC 3.5.4.16). Catalysed by GTP cyclohydrolase IA: Mesil_2932.
Step 3: 2,5-Diaminopyrimidine nucleoside triphosphate <=> 2,5-Diamino-6-(5'-triphosphoryl-3',4'-trihydroxy-2'-oxopentyl)-amino-4-oxopyrimidine (R05048, EC 3.5.4.16). Catalysed by GTP cyclohydrolase IA: Mesil_2932.
Step 4: 2,5-Diamino-6-(5'-triphosphoryl-3',4'-trihydroxy-2'-oxopentyl)-amino-4-oxopyrimidine => 7,8-Dihydroneopterin 3'-triphosphate. 7,8-Dihydroneopterin 3'-triphosphate + H2O <=> 2,5-Diamino-6-(5'-triphosphoryl-3',4'-trihydroxy-2'-oxopentyl)-amino-4-oxopyrimidine (R04639, EC 3.5.4.16). Catalysed by GTP cyclohydrolase IA: Mesil_2932.
Step 5: 7,8-Dihydroneopterin 3'-triphosphate => Dihydroneopterin phosphate. Reaction R04638. No gene is listed for this step.
Step 6: Dihydroneopterin phosphate => 7,8-Dihydroneopterin. Reaction R04621. No gene is listed for this step.
* Alternative to steps 5-6: 7,8-Dihydroneopterin 3'-triphosphate => 7,8-Dihydroneopterin. 7,8-Dihydroneopterin 3'-triphosphate + 3 H2O <=> 7,8-Dihydroneopterin + 3 Orthophosphate (R04620, EC 3.1.3.1). Catalysed by alkaline phosphatase: Mesil_3156, Mesil_3306; alkaline phosphatase D: Mesil_0227.
Step 7: 7,8-Dihydroneopterin => 6-(Hydroxymethyl)-7,8-dihydropterin. 7,8-Dihydroneopterin <=> Glycolaldehyde + 6-(Hydroxymethyl)-7,8-dihydropterin (R03504, EC 4.1.2.25). Catalysed by 7,8-dihydroneopterin aldolase/epimerase/oxygenase: Mesil_0311.
Step 8: 6-(Hydroxymethyl)-7,8-dihydropterin => 6-Hydroxymethyl-7,8-dihydropterin diphosphate. ATP + 6-(Hydroxymethyl)-7,8-dihydropterin <=> AMP + 6-Hydroxymethyl-7,8-dihydropterin diphosphate (R03503, EC 2.7.6.3). Catalysed by 2-amino-4-hydroxy-6-hydroxymethyldihydropteridine diphosphokinase: Mesil_0349.
Step 9: From the product of step 7: 6-(Hydroxymethyl)-7,8-dihydropterin => Dihydropteroate. 6-(Hydroxymethyl)-7,8-dihydropterin + 4-Aminobenzoate <=> Dihydropteroate + H2O (R03066, EC 2.5.1.15). Catalysed by dihydropteroate synthase: Mesil_0310.
Step 10: From the product of step 8: 6-Hydroxymethyl-7,8-dihydropterin diphosphate => Dihydropteroate. 6-Hydroxymethyl-7,8-dihydropterin diphosphate + 4-Aminobenzoate <=> Diphosphate + Dihydropteroate (R03067, EC 2.5.1.15). Catalysed by dihydropteroate synthase: Mesil_0310.
Step 11: Dihydropteroate => Dihydrofolate. ATP + Dihydropteroate + L-Glutamate <=> ADP + Orthophosphate + Dihydrofolate (R02237, EC 6.3.2.12, 6.3.2.17). Catalysed by dihydrofolate synthase / folylpolyglutamate synthase: Mesil_0351, Mesil_2502.
Step 12: Dihydrofolate <=> Tetrahydrofolate. Tetrahydrofolate + NAD+ <=> Dihydrofolate + NADH + H+ (R00936, EC 1.5.1.3). Catalysed by dihydrofolate reductase: Mesil_0096. Alternatively: Tetrahydrofolate + NADP+ <=> Dihydrofolate + NADPH + H+ (R00939, EC 1.5.1.3). Catalysed by dihydrofolate reductase: Mesil_0096.

[Molybdenum cofactor biosynthesis, GTP => molybdenum cofactor (module M00880, complete in this genome)]
Step 1: GTP => (8S)-3',8-Cyclo-7,8-dihydroguanosine 5'-triphosphate. GTP + S-Adenosyl-L-methionine + Reduced acceptor <=> (8S)-3',8-Cyclo-7,8-dihydroguanosine 5'-triphosphate + 5'-Deoxyadenosine + L-Methionine + Acceptor (R09394, EC 4.1.99.22). Catalysed by GTP 3',8-cyclase: Mesil_0726.
Step 2: (8S)-3',8-Cyclo-7,8-dihydroguanosine 5'-triphosphate => Precursor Z. (8S)-3',8-Cyclo-7,8-dihydroguanosine 5'-triphosphate + H2O <=> Precursor Z + Diphosphate (R11372, EC 4.6.1.17). Catalysed by cyclic pyranopterin monophosphate synthase: Mesil_0918.
Step 3: Precursor Z => Molybdopterin. Precursor Z + 2 Thiocarboxy-[sulfur-carrier protein] <=> Molybdopterin + 2 Sulfur-carrier protein (R09395, EC 2.8.1.12). Catalysed by MoaE-MoaD fusion protein: Mesil_0334.
Step 4: Molybdopterin => Adenylated molybdopterin. ATP + Molybdopterin <=> Diphosphate + Adenylated molybdopterin (R09726, EC 2.7.7.75). Catalysed by molybdopterin adenylyltransferase: Mesil_2503, Mesil_3178.
Step 5: Adenylated molybdopterin => Molybdoenzyme molybdenum cofactor. Adenylated molybdopterin + Molybdate <=> Molybdoenzyme molybdenum cofactor + AMP + H2O (R09735, EC 2.10.1.1). Catalysed by molybdopterin molybdotransferase: Mesil_0070.

[Further reactions]
* GTP => 2,5-Diamino-6-(5-phospho-D-ribosylamino)pyrimidin-4(3H)-one. GTP + 4 H2O <=> Formate + 2,5-Diamino-6-(5-phospho-D-ribosylamino)pyrimidin-4(3H)-one + 2 Orthophosphate (R00425, EC 3.5.4.25). Catalysed by 3,4-dihydroxy 2-butanone 4-phosphate synthase / GTP cyclohydrolase II: Mesil_3464.
* 7,8-Dihydroneopterin => 7,8-Dihydroxanthopterin. 7,8-Dihydroneopterin + Oxygen <=> 7,8-Dihydroxanthopterin + Formate + Glycolaldehyde (R11037, EC 1.13.11.81). Catalysed by 7,8-dihydroneopterin aldolase/epimerase/oxygenase: Mesil_0311.
* 7,8-Dihydroneopterin <=> 7,8-Dihydromonapterin (R11073, EC 5.1.99.8). Catalysed by 7,8-dihydroneopterin aldolase/epimerase/oxygenase: Mesil_0311.
* Dihydrofolate <=> Folate. Dihydrofolate + NAD+ <=> Folate + NADH + H+ (R02235, EC 1.5.1.3). Catalysed by dihydrofolate reductase: Mesil_0096.
* Folate => Tetrahydrofolate. Tetrahydrofolate + 2 NAD+ <=> Folate + 2 NADH + 2 H+ (R00937, EC 1.5.1.3). Catalysed by dihydrofolate reductase: Mesil_0096.
* Tetrahydrofolate <=> THF-L-glutamate. ATP + Tetrahydrofolate + L-Glutamate <=> ADP + Orthophosphate + THF-L-glutamate (R00942, EC 6.3.2.17). Catalysed by dihydrofolate synthase / folylpolyglutamate synthase: Mesil_0351, Mesil_2502.
* Folate => Tetrahydrofolate. Tetrahydrofolate + 2 NADP+ <=> Folate + 2 NADPH + 2 H+ (R00940, EC 1.5.1.3). Catalysed by dihydrofolate reductase: Mesil_0096.
* Dihydrofolate <=> Folate. Dihydrofolate + NADP+ <=> Folate + NADPH + H+ (R02236, EC 1.5.1.3). Catalysed by dihydrofolate reductase: Mesil_0096.
* 4a-Hydroxytetrahydrobiopterin => Dihydrobiopterin. 4a-Hydroxytetrahydrobiopterin <=> Dihydrobiopterin + H2O (R04734, EC 4.2.1.96). Catalysed by 4a-hydroxytetrahydrobiopterin dehydratase: Mesil_1942.
* 7,8-Dihydrobiopterin => Tetrahydrobiopterin. Tetrahydrobiopterin + NADP+ <=> 7,8-Dihydrobiopterin + NADPH + H+ (R11765, EC 1.5.1.3). Catalysed by dihydrofolate reductase: Mesil_0096.
* Molybdoenzyme molybdenum cofactor => Guanylyl molybdenum cofactor. Molybdoenzyme molybdenum cofactor + GTP <=> Guanylyl molybdenum cofactor + Diphosphate (R11581, EC 2.7.7.77). Catalysed by molybdenum cofactor guanylyltransferase: Mesil_2702.
* Molybdoenzyme molybdenum cofactor => Cytidylyl molybdenum cofactor. Molybdoenzyme molybdenum cofactor + CTP <=> Cytidylyl molybdenum cofactor + Diphosphate (R11582, EC 2.7.7.76). Catalysed by molybdenum cofactor cytidylyltransferase: Mesil_2695.
* THF-polyglutamate <=> THF-polyglutamate. ATP + THF-polyglutamate(n) + L-Glutamate <=> ADP + Orthophosphate + THF-polyglutamate(n+1) (R04241, EC 6.3.2.17). Catalysed by dihydrofolate synthase / folylpolyglutamate synthase: Mesil_0351, Mesil_2502.

[Compounds on the reference map, across all species]
GTP; Tetrahydrofolate; 5-Phospho-alpha-D-ribose 1-diphosphate; 4-Hydroxybenzoate; Chorismate; Glycolaldehyde; Dihydrobiopterin; Tetrahydrobiopterin; Dihydrofolate; Folate; 4-Aminobenzoate; Sepiapterin; Dihydropteroate; 5,6,7,8-Tetrahydromethanopterin; 6-(Hydroxymethyl)-7,8-dihydropterin; 2,5-Diamino-6-(5-phospho-D-ribosylamino)pyrimidin-4(3H)-one; Pyrimidodiazepine; 7,8-Dihydrobiopterin; THF-polyglutamate; 6-Pyruvoyltetrahydropterin; 6-Lactoyl-5,6,7,8-tetrahydropterin; 6-Hydroxymethyl-7,8-dihydropterin diphosphate; 7,8-Dihydroneopterin; 7,8-Dihydroneopterin 3'-triphosphate; Formamidopyrimidine nucleoside triphosphate; 2,5-Diaminopyrimidine nucleoside triphosphate; Molybdopterin; Dihydroneopterin phosphate; Neopterin; 7,8-Dihydromethanopterin; 2,5-Diamino-6-(5'-triphosphoryl-3',4'-trihydroxy-2'-oxopentyl)-amino-4-oxopyrimidine; Biopterin; THF-L-glutamate; 4-Amino-4-deoxychorismate; 4a-Hydroxytetrahydrobiopterin; 7-Cyano-7-carbaguanine; 7-Aminomethyl-7-carbaguanine; Molybdoenzyme molybdenum cofactor; Precursor Z; Tetrahydrosarcinapterin; Adenylated molybdopterin; Guanylyl molybdenum cofactor; 6-Carboxy-5,6,7,8-tetrahydropterin; 7-Carboxy-7-carbaguanine; L-threo-Tetrahydrobiopterin; 4-(beta-D-Ribofuranosyl)aniline 5'-phosphate; N-[(7,8-Dihydropterin-6-yl)methyl]-4-(beta-D-ribofuranosyl)aniline 5'-phosphate; 7,8-Dihydroneopterin 2'-phosphate; 7,8-Dihydroneopterin 2',3'-cyclic phosphate; 5,6,7,8-Tetrahydromonapterin; 7,8-Dihydromonapterin; 7,8-Dihydroxanthopterin; 7,8-Dihydromonapterin 3'-triphosphate; 4-(beta-D-Ribofuranosyl)phenol 5'-phosphate; (8S)-3',8-Cyclo-7,8-dihydroguanosine 5'-triphosphate; Cytidylyl molybdenum cofactor; Thio-molybdenum cofactor; 6-(1'-Hydroxy-2'-oxopropyl)-tetrahydropterin

[Modules complete in this genome]
* Tetrahydrofolate biosynthesis, GTP => THF (M00126)
* Molybdenum cofactor biosynthesis, GTP => molybdenum cofactor (M00880)

[Related pathways]
* Purine metabolism; Benzoate degradation; Phenylalanine, tyrosine and tryptophan biosynthesis; One carbon pool by folate; Methane metabolism
